Organism: Haloarcula limicola. Proteins placed by automatic annotation (unreviewed entries).

Sub-pathway: D-ribose 5-phosphate from D-ribulose 5-phosphate (non-oxidative stage)
Step 1 of 1: ribose-5-phosphate isomerase (EC 5.3.1.6). Genes: rpiA (KTS45_09070, A0A8J7Y5C6)
  aldehydo-D-ribose 5-phosphate = D-ribulose 5-phosphate [RHEA:14657]

Sub-pathway: D-ribulose 5-phosphate from D-glucose 6-phosphate (oxidative stage)
Step 1 of 3: glucose-6-phosphate dehydrogenase [NAD(P)(+)] (EC 1.1.1.363). Genes: KTS45_08340 (A0A8J7Y3S4)
  D-glucose 6-phosphate + NAD(+) = 6-phospho-D-glucono-1,5-lactone + NADH + H(+) [RHEA:38215]

Not placed at a step:
Member: phosphogluconate dehydrogenase (NAD(+)-dependent, decarboxylating) (EC 1.1.1.343). Genes: gnd (KTS45_08835, A0A8J7Y4I3)
  6-phospho-D-gluconate + NAD(+) = D-ribulose 5-phosphate + CO2 + NADH [RHEA:33023]

Pathway: pentose phosphate pathway (carbohydrate degradation) in Haloarcula limicola.
